L-lysine biosynthesis via DAP pathway in Dactylococcopsis salina PCC 8305

Class: Amino-acid biosynthesis. Proteins placed by automatic annotation (unreviewed entries).

Sub-pathway: (S)-tetrahydrodipicolinate from L-aspartate
Step 1 of 4: aspartate kinase (EC 2.7.2.4). Genes: Dacsa_2685 (K9YYT8)
  L-aspartate + ATP = 4-phospho-L-aspartate + ADP [RHEA:23776]
Step 2 of 4: aspartate-semialdehyde dehydrogenase (EC 1.2.1.11). Genes: asd (Dacsa_2348, K9YVN7)
  L-aspartate 4-semialdehyde + phosphate + NADP(+) = 4-phospho-L-aspartate + NADPH + H(+) [RHEA:24284]
Step 3 of 4: 4-hydroxy-tetrahydrodipicolinate synthase (EC 4.3.3.7). Genes: dapA (Dacsa_2347, K9YXW7)
  L-aspartate 4-semialdehyde + pyruvate = (2S,4S)-4-hydroxy-2,3,4,5-tetrahydrodipicolinate + H2O + H(+) [RHEA:34171]
Step 4 of 4: 4-hydroxy-tetrahydrodipicolinate reductase (EC 1.17.1.8). Genes: dapB (Dacsa_2508, K9YW22)
  (S)-2,3,4,5-tetrahydrodipicolinate + NAD(+) + H2O = (2S,4S)-4-hydroxy-2,3,4,5-tetrahydrodipicolinate + NADH + H(+) [RHEA:35323]
  (S)-2,3,4,5-tetrahydrodipicolinate + NADP(+) + H2O = (2S,4S)-4-hydroxy-2,3,4,5-tetrahydrodipicolinate + NADPH + H(+) [RHEA:35331]

Sub-pathway: LL-2,6-diaminopimelate from (S)-tetrahydrodipicolinate (aminotransferase route)
Step 1 of 1: LL-diaminopimelate aminotransferase (EC 2.6.1.83). Genes: dapL (Dacsa_0864, K9YRU0), dapL (Dacsa_2050, K9YW24)
  (2S,6S)-2,6-diaminopimelate + 2-oxoglutarate = (S)-2,3,4,5-tetrahydrodipicolinate + L-glutamate + H2O + H(+) [RHEA:23988]

Sub-pathway: DL-2,6-diaminopimelate from LL-2,6-diaminopimelate
Step 1 of 1: diaminopimelate epimerase (EC 5.1.1.7). Genes: dapF (Dacsa_3630, K9Z0J5)
  (2S,6S)-2,6-diaminopimelate = meso-2,6-diaminopimelate [RHEA:15393]

Sub-pathway: L-lysine from DL-2,6-diaminopimelate
Step 1 of 1: diaminopimelate decarboxylase (EC 4.1.1.20). Genes: lysA (Dacsa_0797, K9YRH5)
  meso-2,6-diaminopimelate + H(+) = L-lysine + CO2 [RHEA:15101]
